7-cyano-7-deazaguanine biosynthesis in Methanocalculus chunghsingensis

Class: Purine metabolism. Proteins placed by automatic annotation (unreviewed entries).

Member: 7-carboxy-7-deazaguanine synthase (EC 4.3.99.3). Genes: queE (RJ53_03985, A0A8J8B4G0)
  6-carboxy-5,6,7,8-tetrahydropterin + H(+) = 7-carboxy-7-carbaguanine + NH4(+) [RHEA:27974]
Member: 7-cyano-7-deazaguanine synthase (EC 6.3.4.20). Genes: queC (RJ53_03980, A0A8J8B3X9)
  7-carboxy-7-carbaguanine + NH4(+) + 2 ATP = 7-cyano-7-carbaguanine + 2 AMP + 2 diphosphate + 2 H(+) [RHEA:27982]
